IMP biosynthesis via de novo pathway in Sporanaerobacter acetigenes DSM 13106

Class: Purine metabolism. Proteins placed by automatic annotation (unreviewed entries).

Sub-pathway: IMP from 5-formamido-1-(5-phospho-D-ribosyl)imidazole-4-carboxamide
Step 1 of 1: IMP cyclohydrolase (EC 3.5.4.10); phosphoribosylaminoimidazolecarboxamide formyltransferase (EC 2.1.2.3). Genes: purH (SAMN02745180_00070, A0A1M5S5X9)
  IMP + H2O = 5-formamido-1-(5-phospho-D-ribosyl)imidazole-4-carboxamide [RHEA:18445]
  (6R)-10-formyltetrahydrofolate + 5-amino-1-(5-phospho-beta-D-ribosyl)imidazole-4-carboxamide = 5-formamido-1-(5-phospho-D-ribosyl)imidazole-4-carboxamide + (6S)-5,6,7,8-tetrahydrofolate [RHEA:22192]

Sub-pathway: N(1)-(5-phospho-D-ribosyl)glycinamide from 5-phospho-alpha-D-ribose 1-diphosphate
Step 1 of 2: amidophosphoribosyltransferase (EC 2.4.2.14). Genes: purF (SAMN02745180_00073, A0A1M5S4Q3)
  5-phospho-beta-D-ribosylamine + L-glutamate + diphosphate = 5-phospho-alpha-D-ribose 1-diphosphate + L-glutamine + H2O [RHEA:14905]
Step 2 of 2: phosphoribosylamine--glycine ligase (EC 6.3.4.13). Genes: purD (SAMN02745180_00069, A0A1M5S482)
  5-phospho-beta-D-ribosylamine + glycine + ATP = N(1)-(5-phospho-beta-D-ribosyl)glycinamide + ADP + phosphate + H(+) [RHEA:17453]

Sub-pathway: N(2)-formyl-N(1)-(5-phospho-D-ribosyl)glycinamide from N(1)-(5-phospho-D-ribosyl)glycinamide (10-formyl THF route)
Step 1 of 1: phosphoribosylglycinamide formyltransferase 1 (EC 2.1.2.2). Genes: purN (SAMN02745180_00071, A0A1M5S4H4)
  N(1)-(5-phospho-beta-D-ribosyl)glycinamide + (6R)-10-formyltetrahydrofolate = N(2)-formyl-N(1)-(5-phospho-beta-D-ribosyl)glycinamide + (6S)-5,6,7,8-tetrahydrofolate + H(+) [RHEA:15053]

Sub-pathway: 5-amino-1-(5-phospho-D-ribosyl)imidazole from N(2)-formyl-N(1)-(5-phospho-D-ribosyl)glycinamide
Step 2 of 2: phosphoribosylformylglycinamidine cyclo-ligase (EC 6.3.3.1). Genes: purM (SAMN02745180_00072, A0A1M5S478)
  2-formamido-N(1)-(5-O-phospho-beta-D-ribosyl)acetamidine + ATP = 5-amino-1-(5-phospho-beta-D-ribosyl)imidazole + ADP + phosphate + H(+) [RHEA:23032]

Sub-pathway: 5-amino-1-(5-phospho-D-ribosyl)imidazole-4-carboxylate from 5-amino-1-(5-phospho-D-ribosyl)imidazole (N5-CAIR route)
Step 2 of 2: 5-(carboxyamino)imidazole ribonucleotide mutase (EC 5.4.99.18). Genes: purE (SAMN02745180_00074, A0A1M5S6G9)
  5-carboxyamino-1-(5-phospho-D-ribosyl)imidazole + H(+) = 5-amino-1-(5-phospho-D-ribosyl)imidazole-4-carboxylate [RHEA:13193]

Sub-pathway: 5-amino-1-(5-phospho-D-ribosyl)imidazole-4-carboxamide from 5-amino-1-(5-phospho-D-ribosyl)imidazole-4-carboxylate
Step 1 of 2: phosphoribosylaminoimidazolesuccinocarboxamide synthase (EC 6.3.2.6). Genes: purC (SAMN02745180_02298, A0A1M5YMD5)
  5-amino-1-(5-phospho-D-ribosyl)imidazole-4-carboxylate + L-aspartate + ATP = (2S)-2-[5-amino-1-(5-phospho-beta-D-ribosyl)imidazole-4-carboxamido]succinate + ADP + phosphate + 2 H(+) [RHEA:22628]
